Starch and sucrose metabolism in Streptomyces kebangsaanensis SUK12
Subsystem of EMBL GEMs Streptomyces kebangsaanensis SUK12, a genome-scale metabolic model of Streptomyces kebangsaanensis SUK12. It holds 4 reactions and 5 genes.
The model file names no subsystems; reactions are grouped by the subsystem or pathway that their identifiers have in BiGG, VMH, KEGG or MetaCyc, so a group may be only a fragment of its pathway.

1. Beta-glucosidase (BGLA), EC 3.2.1.74
   H2O + Cellobiose -> 2 D-Glucose  (cytosol)
   Genes: WP_073946012.1 or WP_073948324.1

2. Beta-glucoside kinase (BGLK)
   ATP + H2O + Cellobiose -> ADP + D-Glucose 6-phosphate + D-Glucose + H+  (cytosol)
   Genes: WP_073945944.1

3. Alpha glucosidase (MALT), EC 3.2.1.20
   H2O + Maltose -> 2 D-Glucose  (cytosol)
   Genes: WP_073951819.1

4. Maltose phosphorylase (MPL), EC 2.4.1.8
   Maltose + Phosphate -> D-Glucose + Beta D Glucose 1 phosphate  (cytosol)
   Genes: WP_073945870.1

Genes: WP_073946012.1, WP_073948324.1, WP_073945944.1, WP_073951819.1, WP_073945870.1